Alpha-glycerophosphate cycle in Amblyomma maculatum

Class: Phospholipid metabolism. Proteins placed by automatic annotation (unreviewed entries).

Member: glycerol-3-phosphate dehydrogenase (NAD(+)) (EC 1.1.1.8). Genes: G3MR93
  sn-glycerol 3-phosphate + NAD(+) = dihydroxyacetone phosphate + NADH + H(+) [RHEA:11092]
